MapMan bin: DNA damage response > homologous recombination repair (HR) > BRCA1-BARD1 DNA-damage response heterodimer
Species: Ceratophyllum demersum
Database: MapMan bin assignment (PLAZA 5.0)
Identifier: 14.3.1
Parent bin: DNA damage response > homologous recombination repair (HR)
Child terms with annotated genes: DNA damage response > homologous recombination repair (HR) > BRCA1-BARD1 DNA-damage response heterodimer > component BRCA1/BARD1 (4)

DNA damage response > homologous recombination repair (HR) > BRCA1-BARD1 DNA-damage response heterodimer > component BRCA1/BARD1 (4):
CDE06G2199 CDE10G0809 CDE02G4764 CDE02G2599
